MapMan bin: RNA processing > RNA modification > tRNA methylation > TRM11-TRM112 tRNA guanosine-methyltransferase complex
Species: Chenopodium quinoa
Database: MapMan bin assignment (PLAZA 5.0)
Identifier: 16.5.7.5
Parent bin: RNA processing > RNA modification > tRNA methylation
Child terms with annotated genes: RNA processing > RNA modification > tRNA methylation > TRM11-TRM112 tRNA guanosine-methyltransferase complex > component TRM11 (2); RNA processing > RNA modification > tRNA methylation > TRM11-TRM112 tRNA guanosine-methyltransferase complex > component TRM112 (4)

RNA processing > RNA modification > tRNA methylation > TRM11-TRM112 tRNA guanosine-methyltransferase complex > component TRM11 (2):
- AUR62004780
- LOC110681800 (tRNA (guanine(10)-N2)-methyltransferase homolog)

RNA processing > RNA modification > tRNA methylation > TRM11-TRM112 tRNA guanosine-methyltransferase complex > component TRM112 (4):
- AUR62038524
- LOC110706582 (multifunctional methyltransferase subunit TRM112-like protein At1g22270)
- LOC110733831 (multifunctional methyltransferase subunit TRM112-like protein At1g22270)
- AUR62036356
